A KEGG organism pathway
Organism: Dysgonomonas sp. HDW5A (Prokaryotes > Bacteria > Bacteroidota > Dysgonomonas)
Derived from the reference map by orthology, which does not show that the pathway is active here.

[Reaction sequence 1]
Step 1: 3-Phospho-D-glycerate => 3-Phosphonooxypyruvate. 3-Phospho-D-glycerate + NAD+ <=> 3-Phosphonooxypyruvate + NADH + H+ (R01513, EC 1.1.1.95). Catalysed by D-3-phosphoglycerate dehydrogenase / 2-oxoglutarate reductase: G7050_03410.
Step 2: 3-Phosphonooxypyruvate => O-Phospho-L-serine. O-Phospho-L-serine + 2-Oxoglutarate <=> 3-Phosphonooxypyruvate + L-Glutamate (R04173, EC 2.6.1.52). Catalysed by phosphoserine aminotransferase: serC (G7050_03415).
Step 3: O-Phospho-L-serine => L-Serine. O-Phospho-L-serine + H2O <=> L-Serine + Orthophosphate (R00582, EC 3.1.3.3). Catalysed by phosphoserine phosphatase: serB (G7050_17390).

[Reaction sequence 2 (genes listed for only part of it)]
Step 1: Formaldehyde => Glycerone. Reaction R01440. No gene is listed for this step.
Step 2: Glycerone => Glycerone phosphate. Reaction R01011. No gene is listed for this step.
Step 3: Glycerone phosphate <=> D-Fructose 1,6-bisphosphate. D-Fructose 1,6-bisphosphate <=> Glycerone phosphate + D-Glyceraldehyde 3-phosphate (R01068, EC 4.1.2.13). Catalysed by fructose-bisphosphate aldolase, class II: G7050_13700; fructose-bisphosphate aldolase, class I: G7050_14720.
Step 4: D-Fructose 1,6-bisphosphate => D-Fructose 6-phosphate. D-Fructose 1,6-bisphosphate + H2O <=> D-Fructose 6-phosphate + Orthophosphate (R00762, EC 3.1.3.11). Catalysed by fructose-1,6-bisphosphatase I: fbp (G7050_15265).

[Further reactions]
* Glycine => L-Serine. 5,10-Methylenetetrahydrofolate + Glycine + H2O <=> Tetrahydrofolate + L-Serine (R00945, EC 2.1.2.1). Catalysed by glycine hydroxymethyltransferase: G7050_00915.
* 2-Phospho-D-glycerate <=> Phosphoenolpyruvate. 2-Phospho-D-glycerate <=> Phosphoenolpyruvate + H2O (R00658, EC 4.2.1.11). Catalysed by enolase 1/2/3: eno (G7050_03735).
* Phosphoenolpyruvate => Oxaloacetate. Orthophosphate + Oxaloacetate <=> H2O + Phosphoenolpyruvate + CO2 (R00345, EC 4.1.1.31). Catalysed by phosphoenolpyruvate carboxylase: ppc (G7050_09675).
* Oxaloacetate => (S)-Malate. (S)-Malate + NAD+ <=> Oxaloacetate + NADH + H+ (R00342, EC 1.1.1.37). Catalysed by malate dehydrogenase: G7050_14350, mdh (G7050_16555).
* Coenzyme M 7-mercaptoheptanoylthreonine-phosphate heterodisulfide => Coenzyme B + Coenzyme M. Coenzyme B + Coenzyme M + 2 Oxidized ferredoxin <=> Coenzyme M 7-mercaptoheptanoylthreonine-phosphate heterodisulfide + 2 Reduced ferredoxin + 2 H+ (R11931, EC 1.8.7.3). Catalysed by heterodisulfide reductase subunit A2: G7050_05255; heterodisulfide reductase subunit B2: G7050_05250; heterodisulfide reductase subunit C2: G7050_05245.
* Coenzyme M 7-mercaptoheptanoylthreonine-phosphate heterodisulfide => Coenzyme B + Coenzyme M. Coenzyme B + Coenzyme M + 2 Coenzyme F420 + 2 Reduced ferredoxin + 2 H+ <=> Coenzyme M 7-mercaptoheptanoylthreonine-phosphate heterodisulfide + 2 Reduced coenzyme F420 + 2 Oxidized ferredoxin (R11928, EC 1.8.98.4). Catalysed by heterodisulfide reductase subunit A2: G7050_05255; heterodisulfide reductase subunit B2: G7050_05250; heterodisulfide reductase subunit C2: G7050_05245.
* Coenzyme M 7-mercaptoheptanoylthreonine-phosphate heterodisulfide => Coenzyme B + Coenzyme M. Coenzyme B + Coenzyme M + 2 Reduced ferredoxin + 2 H+ <=> Coenzyme M 7-mercaptoheptanoylthreonine-phosphate heterodisulfide + 2 Oxidized ferredoxin + 2 Hydrogen (R11943, EC 1.8.98.5). Catalysed by heterodisulfide reductase subunit A2: G7050_05255; heterodisulfide reductase subunit B2: G7050_05250; heterodisulfide reductase subunit C2: G7050_05245; F420-non-reducing hydrogenase iron-sulfur subunit: G7050_05265.
* Coenzyme M 7-mercaptoheptanoylthreonine-phosphate heterodisulfide => Coenzyme B + Coenzyme M. Coenzyme B + Coenzyme M + 2 Reduced ferredoxin + 2 CO2 + 2 H+ <=> Coenzyme M 7-mercaptoheptanoylthreonine-phosphate heterodisulfide + 2 Oxidized ferredoxin + 2 Formate (R11944, EC 1.8.98.6). Catalysed by heterodisulfide reductase subunit A2: G7050_05255; heterodisulfide reductase subunit B2: G7050_05250; heterodisulfide reductase subunit C2: G7050_05245; F420-non-reducing hydrogenase iron-sulfur subunit: G7050_05265.
* Acetate <=> Acetyl phosphate. ATP + Acetate <=> ADP + Acetyl phosphate (R00315, EC 2.7.2.1). Catalysed by acetate kinase: G7050_06585.
* Acetyl phosphate <=> Acetyl-CoA. Acetyl-CoA + Orthophosphate <=> CoA + Acetyl phosphate (R00230, EC 2.3.1.8). Catalysed by phosphate acetyltransferase: pta (G7050_06595).
* Acetate <=> Acetyl-CoA. ATP + Acetate + CoA <=> AMP + Diphosphate + Acetyl-CoA (R00235, EC 6.2.1.1). Catalysed by acetyl-CoA synthetase: G7050_16390.
* (2R)-O-Phospho-3-sulfolactate => (2R)-3-Sulfolactate. (2R)-O-Phospho-3-sulfolactate + H2O <=> (2R)-3-Sulfolactate + Orthophosphate (R05789, EC 3.1.3.71). Catalysed by 2-phosphosulfolactate phosphatase: G7050_16730.
* (2R)-3-Sulfolactate => 3-Sulfopyruvate. (2R)-3-Sulfolactate + NAD+ <=> 3-Sulfopyruvate + NADH + H+ (R07136, EC 1.1.1.37). Catalysed by malate dehydrogenase: G7050_14350, mdh.
* D-Fructose 6-phosphate => D-Fructose 1,6-bisphosphate. ATP + D-Fructose 6-phosphate <=> ADP + D-Fructose 1,6-bisphosphate (R00756, EC 2.7.1.11). Catalysed by 6-phosphofructokinase 1: pfkA (G7050_13050).
* L-Serine => 5,10-Methylenetetrahydromethanopterin. L-Serine + 5,6,7,8-Tetrahydromethanopterin <=> 5,10-Methylenetetrahydromethanopterin + Glycine + H2O (R09099, EC 2.1.2.1). Catalysed by glycine hydroxymethyltransferase: G7050_00915.
* 2-Phospho-D-glycerate <=> 3-Phospho-D-glycerate (R01518, EC 5.4.2.11, 5.4.2.12). Catalysed by 2,3-bisphosphoglycerate-dependent phosphoglycerate mutase: gpmA (G7050_09280); 2,3-bisphosphoglycerate-independent phosphoglycerate mutase: G7050_05815.

This pathway is Methane metabolism - Dysgonomonas sp. HDW5A.
KEGG pathway dys00680
Class: Metabolism > Energy metabolism

[Modules complete in this genome]
* Serine biosynthesis, glycerate-3P => serine (M00020)
